tRNA modification in Fastidiosipila sanguinis CCUG 47711

Genome GCF_002998295.1 (Clostridia); 33 of 67 orthologous groups present.

- DusA, tRNA-dihydrouridine synthase (COG0042; EC 1.3.1.91): C5Q98_RS02595 (WP_106012171.1, 330 aa)
  (1) 5,6-dihydrouridine(20) in tRNA + NADP(+) = uridine(20) in tRNA + NADPH + H(+). (2) 5,6-dihydrouridine(20) in tRNA + NAD(+) = uridine(20) in tRNA + NADH + H(+)
- MiaA, tRNA A37 N6-isopentenylltransferase MiaA (COG0324; EC 2.5.1.75): C5Q98_RS02300 (WP_158695681.1, 308 aa)
  adenosine(37) in tRNA + dimethylallyl diphosphate = N(6)-dimethylallyladenosine(37) in tRNA + diphosphate
- TsaB, tRNA A37 threonylcarbamoyladenosine modification protein TsaB (COG1214): C5Q98_RS06510 (WP_106012829.1, 234 aa)
- TsaC, tRNA A37 threonylcarbamoyladenosine synthetase subunit TsaC/SUA5/YrdC (COG0009; EC 2.7.7.87): C5Q98_RS03220 (WP_106012283.1, 361 aa)
  L-threonine + hydrogencarbonate + ATP = L-threonylcarbamoyladenylate + diphosphate + H2O
- TsaD, tRNA A37 threonylcarbamoyltransferase TsaD (COG0533; EC 2.3.1.234): C5Q98_RS02825 (WP_106012214.1, 351 aa)
  L-threonylcarbamoyladenylate + adenosine(37) in tRNA = N(6)-L-threonylcarbamoyladenosine(37) in tRNA + AMP + H(+)
- TsaE, tRNA A37 threonylcarbamoyladenosine biosynthesis protein TsaE (COG0802): C5Q98_RS06515 (WP_106012830.1, 182 aa)
- TrmB, tRNA G46 N7-methylase TrmB (COG0220; EC 2.1.1.33): C5Q98_RS00795 (WP_106011844.1, 238 aa)
  guanosine(46) in tRNA + S-adenosyl-L-methionine = N(7)-methylguanosine(46) in tRNA + S-adenosyl-L-homocysteine
- TrmD, tRNA G37 N-methylase TrmD (COG0336; EC 2.1.1.228): C5Q98_RS02400 (WP_106012137.1, 276 aa)
  guanosine(37) in tRNA + S-adenosyl-L-methionine = N(1)-methylguanosine(37) in tRNA + S-adenosyl-L-homocysteine + H(+)
- MnmA, tRNA U34 2-thiouridine synthase MnmA/TrmU, contains the PP-loop ATPase domain (COG0482; EC 2.8.1.13): C5Q98_RS05715 (WP_106012689.1, 370 aa)
  S-sulfanyl-L-cysteinyl-[protein] + uridine(34) in tRNA + AH2 + ATP = 2-thiouridine(34) in tRNA + L-cysteinyl-[protein] + A + AMP + diphosphate + H(+)
- MnmE, tRNA U34 5-carboxymethylaminomethyl modifying GTPase MnmE/TrmE (COG0486): C5Q98_RS05045 (WP_106012570.1, 484 aa)
- MnmG, tRNA U34 5-carboxymethylaminomethyl modifying enzyme MnmG/GidA (COG0445): C5Q98_RS05040 (WP_106012569.1, 653 aa)
- PcnB, tRNA nucleotidyltransferase/poly(A) polymerase (COG0617; EC 2.7.7.72): C5Q98_RS07120 (WP_106012940.1, 456 aa)
  a tRNA precursor + 2 CTP + ATP = a tRNA with a 3' CCA end + 3 diphosphate
- QueA, S-adenosylmethionine:tRNA-ribosyltransferase-isomerase (queuine synthetase) (COG0809; EC 2.4.99.17): C5Q98_RS02985 (WP_106012241.1, 357 aa)
  7-aminomethyl-7-carbaguanosine(34) in tRNA + S-adenosyl-L-methionine = epoxyqueuosine(34) in tRNA + adenine + L-methionine + 2 H(+)
- QueE, 7-carboxy-7-deazaguanine synthase NrdG/QueE (COG0602; EC:4.3.99.3): C5Q98_RS07175 (WP_106012949.1, 198 aa)
  6-carboxy-5,6,7,8-tetrahydropterin + H(+) = 7-carboxy-7-carbaguanine + NH4(+)
- SpoU, tRNA G18 (ribose-2'-O)-methylase SpoU (COG0566; EC 2.1.1.34): C5Q98_RS01750 (WP_106012018.1, 263 aa), C5Q98_RS05130 (WP_106012585.1, 301 aa)
  guanosine(18) in tRNA + S-adenosyl-L-methionine = 2'-O-methylguanosine(18) in tRNA + S-adenosyl-L-homocysteine + H(+)
- TadA, tRNA(Arg) A34 adenosine deaminase TadA (COG0590; EC 3.5.4.33): C5Q98_RS04365 (WP_106012454.1, 187 aa)
  adenosine(34) in tRNA + H2O + H(+) = inosine(34) in tRNA + NH4(+)
- RluF, tRNA(Tyr)-35 pseudouridylate synthase RluF (COG1187): C5Q98_RS03035 (WP_106012251.1, 235 aa), C5Q98_RS03725 (WP_106013072.1, 244 aa)
- Tgt, Queuine/archaeosine tRNA-ribosyltransferase (COG0343; EC 2.4.2.29): C5Q98_RS02980 (WP_242967399.1, 400 aa)
  7-aminomethyl-7-carbaguanine + guanosine(34) in tRNA = 7-aminomethyl-7-carbaguanosine(34) in tRNA + guanine
- TilS, tRNA(Ile)-lysidine synthase TilS/MesJ or tRNA-C32 2-thiocytidine synthase TtcA (COG0037; EC 6.3.4.19;EC 2.8.1.-): C5Q98_RS03175 (WP_106012275.1, 476 aa)
  cytidine(34) in tRNA(Ile2) + L-lysine + ATP = lysidine(34) in tRNA(Ile2) + AMP + diphosphate + H(+)
- TmcAL, tRNA(Met) C34-N4-acetylcytidine synthase TmcAL (COG1323; EC 6.3.4.-): C5Q98_RS04405 (WP_106012462.1, 452 aa)
- Trm4, tRNA-C34 or C48 C5-methylase Trm4/Trm9 (COG0144; EC:2.1.1.229;EC 2.1.1.-): C5Q98_RS02215 (WP_106012104.1, 516 aa), C5Q98_RS02525 (WP_158695688.1, 493 aa)
  5-(carboxymethyl)uridine(34) in tRNA + S-adenosyl-L-methionine = 5-(2-methoxy-2-oxoethyl)uridine(34) in tRNA + S-adenosyl-L-homocysteine
- TrmA, tRNA/tmRNA/rRNA uracil-C5-methylase, TrmA/RlmC/RlmD family (COG2265; EC 2.1.1.35;EC 2.1.1.189;EC 2.1.1.190): C5Q98_RS02670 (WP_106012186.1, 459 aa), C5Q98_RS02810 (WP_106012211.1, 537 aa)
  uridine(54) in tRNA + S-adenosyl-L-methionine = 5-methyluridine(54) in tRNA + S-adenosyl-L-homocysteine + H(+); uridine(747) in 23S rRNA + S-adenosyl-L-methionine = 5-methyluridine(747) in 23S rRNA + S-adenosyl-L-homocysteine + H(+); uridine(1939) in 23S rRNA + S-adenosyl-L-methionine = 5-methyluridine(1939) in 23S rRNA + S-adenosyl-L-homocysteine + H(+)
- Dcm, tRNA-C38 C5-methylase DNMT2/TRDMT1 (COG0270; EC 2.1.1.204): C5Q98_RS03970 (WP_106012406.1, 321 aa)
  cytidine(38) in tRNA + S-adenosyl-L-methionine = 5-methylcytidine(38) in tRNA + S-adenosyl-L-homocysteine + H(+)
- CmoB, tRNA-U34 carboxymethyltransferase CmoB (COG0500; EC 2.5.1.-): C5Q98_RS03255 (WP_106012289.1, 208 aa)
- CmoM, tRNA-U34 5-carboxymethoxyuridine methylase CmoM (COG2227; EC:2.1.1.-): C5Q98_RS01225 (WP_106011927.1, 277 aa)
- TapT, tRNA-U47 aminocarboxypropyltransferase TapT (COG1187; EC:2.5.1.25): C5Q98_RS03035 (WP_106012251.1, 235 aa), C5Q98_RS03725 (WP_106013072.1, 244 aa)
  a uridine in tRNA + S-adenosyl-L-methionine = a 3-[(3S)-3-amino-3-carboxypropyl]uridine in tRNA + S-methyl-5'-thioadenosine + H(+)
- TrmK, tRNA-A22 N1-methylase (COG2384; EC 2.1.1.217): C5Q98_RS02960 (WP_158695692.1, 278 aa)
  adenosine(22) in tRNA + S-adenosyl-L-methionine = N(1)-methyladenosine(22) in tRNA + S-adenosyl-L-homocysteine + H(+)
- TrmL, tRNA(Leu) C34 or U34 (ribose-2'-O)-methylase TrmL, contains SPOUT domain (COG0219; EC 2.1.1.207): C5Q98_RS02025 (WP_106012068.1, 162 aa)
  (1) cytidine(34) in tRNA + S-adenosyl-L-methionine = 2'-O-methylcytidine(34) in tRNA + S-adenosyl-L-homocysteine + H(+). (2) 5-carboxymethylaminomethyluridine(34) in tRNA(Leu) + S-adenosyl-L-methionine = 5-carboxymethylaminomethyl-2'-O-methyluridine(34) in tRNA(Leu) + S-adenosyl-L-homocysteine + H(+)
- TrmN6, tRNA1(Val) A37 N6-methylase TrmN6 (COG4123; EC 2.1.1.223): C5Q98_RS06570 (WP_106012839.1, 285 aa)
  adenosine(37) in tRNA1(Val) + S-adenosyl-L-methionine = N(6)-methyladenosine(37) in tRNA1(Val) + S-adenosyl-L-homocysteine + H(+)
- TrmO, tRNA (Thr-GGU) A37 N6-methylase (COG1720; EC 2.1.1.-): C5Q98_RS07310 (WP_106012974.1, 263 aa)
- Trm14, tRNA-G6 N2-methylase Trm14 (COG0116; EC 2.1.1.256): C5Q98_RS03010 (WP_106012246.1, 407 aa)
  guanosine(6) in tRNA + S-adenosyl-L-methionine = N(2)-methylguanosine(6) in tRNA + S-adenosyl-L-homocysteine + H(+)
- TruA, tRNA-U38,U39,U40 pseudouridine synthase TruA (COG0101; EC 5.4.99.12): C5Q98_RS01405 (WP_106011962.1, 297 aa)
  uridine(38/39/40) in tRNA = pseudouridine(38/39/40) in tRNA
- TruB, tRNA-U55 pseudouridine synthase TruB (COG0130; EC 5.4.99.25): C5Q98_RS01015 (WP_106011885.1, 407 aa)
  uridine(55) in tRNA = pseudouridine(55) in tRNA
Not found in this genome: MiaB (COG0621), MiaE (COG4445), TcdA (COG1179), Bud32 (COG3642), Pcc1 (COG2892), Trm11 (COG1041), MnmC (COG4121), QueC (COG0603), QueD (COG0720), QueFC (COG0780), QueG (COG1600), CCA1 (COG1746), Cgi121 (COG1617), Gcd14 (COG2519), Pus10 (COG1258), SEN2 (COG1676), SelU (COG2603), Tan1 (COG1818), Thg1 (COG4021), TiaS (COG1571), TmcA (COG1444), Trl1 (COG5324), Trm5 (COG2520), Trm7 (COG0293), TrmFO (COG1206), TrmJ (COG0565), TrmR (COG4122), TrmY (COG1901), Trm1 (COG1867), Trm10 (COG2419), TruD (COG0585), Tyw1 (COG0731), Tyw3 (COG1590),  (COG2117)
